Gut microbiome atlas model msp_0996: Starch and sucrose metabolism
Organism: unclassified Clostridiales 4 (metagenomic species pangenome msp_0996)
13 reactions.
The model file names no subsystems; reactions are grouped by the subsystem or pathway that their identifiers have in BiGG, VMH, KEGG or MetaCyc, so a group may be only a fragment of its pathway.

- H2O + CELB → 2 beta-D-Glucose in the cytosol. beta-D-Glucoside glucohydrolase (EC 3.2.1.21), no gene assigned.
- H2O + CELB → 2 D-Glucose in the cytosol. 1,4-beta-D-Glucan glucohydrolase (EC 3.2.1.74, 3.2.1.21), no gene assigned.
- Maltose + Amylotriose ⇌ D-Glucose + Maltotetraose in the cytosol. Amylomaltase (maltotriose) (EC 2.4.1.25), no gene assigned.
- Maltose + Maltotetraose ⇌ D-Glucose + Maltopentaose in the cytosol. Amylomaltase (maltotetraose) (EC 2.4.1.25), no gene assigned.
- Maltose + Maltopentaose ⇌ D-Glucose + Maltohexaose in the cytosol. Amylomaltase (maltopentaose) (EC 2.4.1.25), no gene assigned.
- H+ + UDPglucuronate ⇌ CO2 + UDP-xylose in the cytosol. UDP-D-glucuronate carboxy-lyase (EC 4.1.1.35), no gene assigned.
- UDPglucuronate ⇌ UDPgalacturonate in the cytosol. UDPglucuronate 4-epimerase (EC 5.1.3.6), no gene assigned.
- beta-D-Glucose 1-phosphate ⇌ beta-D-Glucose 6-phosphate in the cytosol. beta-D-Glucose 1-phosphate 1,6-phosphomutase (EC 5.4.2.6), no gene assigned.
- Phosphate + H+ + Starch ⇌ Glucose-1-phosphate + Amylose in the cytosol. 1,4-alpha-D-Glucan:orthophosphate alpha-D-glucosyltransferase (EC 2.4.1.1), no gene assigned.
- ATP + Glucose-1-phosphate ⇌ PPi + ADPglucose in the cytosol. ATP:alpha-D-glucose-1-phosphate adenyltransferase (EC 2.7.7.27), no gene assigned.
- H2O + D-Glucoside → D-Glucose + ROH in the cytosol. D-Glucoside glucohydrolase (EC 3.2.1.21), no gene assigned.
- Starch → 4 D-Glucose + Maltose in the cytosol. 1,4-alpha-D-Glucan maltohydrolase (EC 3.2.1.2), no gene assigned.
- H2O + Maltose → 2 D-Glucose in the cytosol. alpha-D-Glucoside glucohydrolase (EC 3.2.1.20), no gene assigned.